EMBL GEMs Geothrix fermentans DSM 14018: Lysine biosynthesis
Organism: Geothrix fermentans DSM 14018
3 reactions and 2 genes.
The model file names no subsystems; reactions are grouped by the subsystem or pathway that their identifiers have in BiGG, VMH, KEGG or MetaCyc, so a group may be only a fragment of its pathway.

reaction | equation | compartment | EC | gene rule | PMID
THPAT: L-2,3,4,5-tetrahydrodipicolinate N2-acetyltransferase | Acetyl-CoA + H2O + 2,3,4,5-Tetrahydrodipicolinate => Coenzyme A + N-Acetyl-L-2-amino-6-oxopimelate | cytosol | 2.3.1.89 | WP_026852445.1 | -
ADAPAT: E N-acetyl-L,L-diaminopimelate aminotransferase | L-Glutamate + N-Acetyl-L-2-amino-6-oxopimelate <=> 2-Oxoglutarate + N6-Acetyl-LL-2,6-diaminoheptanedioate | cytosol | 2.6.1.- | WP_026852702.1 | -
DAPDA: N-acetyl-L,L-diaminopimelate deacetylase | H2O + N6-Acetyl-LL-2,6-diaminoheptanedioate <=> LL-2,6-Diaminoheptanedioate + Acetate | cytosol | 3.5.1.47 | - | -